Carbohydrate metabolism

Organism: Oryza barthii
Source: Plant Reactome R-OBA-2883407; GO: carbohydrate metabolic process (GO:0005975)

Inferred computationally, by protein orthology, from the curated rice pathway; names of forms and residue numbers follow that pathway's proteins.

Parent pathway: Metabolism and regulation
Child pathways:
- CMP-KDO biosynthesis II (from D-arabinose 5-phosphate)
- Cytosolic glycolysis
- Plastid glycolysis
- Calvin cycle
- Dolichyl-diphosphooligosaccharide biosynthesis
- Stachyose biosynthesis
- Cellulose biosynthesis
- Starch biosynthesis
- Sucrose biosynthesis
- GDP-D-rhamnose biosynthesis
- GDP-L-fucose biosynthesis I (from GDP-D-mannose)
- GDP-mannose metabolism
- Peptidoglycan biosynthesis I
- UDP-D-glucuronate biosynthesis (from myo-inositol)
- UDP-D-xylose biosynthesis
- UDP-L-arabinose biosynthesis and transport
- UDP-D-apiose biosynthesis
- Fructan biosynthesis
- Galactose degradation II
- Glycerol degradation I
- Mannose degradation
- Trehalose biosynthesis I
- Trehalose degradation II
- Xylan biosynthesis
- Xyloglucan biosynthesis
- Xylogalacturonan biosynthesis
- Xylose degradation

Members (sub-pathways included) (164): OBART01G01180, OBART01G01810, OBART01G04520, OBART01G06370, OBART01G15940, OBART01G20510, OBART01G23700, OBART01G29190, OBART01G30940, OBART01G34030, OBART01G34200, OBART01G36780, OBART01G37800, OBART01G41010, OBART01G41950, OBART01G43480, OBART01G45280, OBART02G00520, OBART02G03420, OBART02G03480, OBART02G05280, OBART02G05900, OBART02G06370, OBART02G07780, OBART02G14910, OBART02G16240, OBART02G18870, OBART02G28980, OBART02G32290, OBART02G32300, OBART02G35410, OBART02G35500, OBART02G38340, OBART03G02340, OBART03G03460, OBART03G05160, OBART03G06190, OBART03G08960, OBART03G11840, OBART03G12480, OBART03G12500, OBART03G14530, OBART03G14540, OBART03G16780, OBART03G20680, OBART03G22010, OBART03G25330, OBART03G25560, OBART03G28990, OBART03G31750, OBART03G33230, OBART03G34800, OBART03G36290, OBART03G38230, OBART03G39850, OBART04G00150, OBART04G02210, OBART04G04780, OBART04G05070, OBART04G05240, OBART04G05610, OBART04G07100, OBART04G14870, OBART04G20000, OBART04G25880, OBART04G26440, OBART04G27400, OBART04G28280, OBART04G30040, OBART05G01550, OBART05G01650, OBART05G05060, OBART05G14310, OBART05G15370, OBART05G15800, OBART05G21400, OBART05G22900, OBART05G23810, OBART05G25520, OBART05G25640, OBART05G27050, OBART06G00760, OBART06G02000, OBART06G02080, OBART06G02350, OBART06G04010, OBART06G05690, OBART06G06050, OBART06G07120, OBART06G07130, OBART06G07140, OBART06G08250, OBART06G09940, OBART06G13450, OBART06G14610, OBART06G14990, OBART06G18560, OBART06G20650, OBART06G23110, OBART06G23880, OBART06G24150, OBART06G26440, OBART06G26540, OBART06G27990, OBART07G02440, OBART07G04870, OBART07G05690, OBART07G06370, OBART07G06950, OBART07G07040, OBART07G08590, OBART07G11410, OBART07G12850, OBART07G16620, OBART07G21540, OBART07G22240, OBART07G23760, OBART07G25250, OBART07G25740, OBART07G27170, OBART08G01390, OBART08G01630, OBART08G01870, OBART08G05090, OBART08G05320, OBART08G09860, OBART08G11150, OBART08G11740, OBART08G11760, OBART08G12780, OBART08G20830, OBART08G21170, OBART09G04460, OBART09G05370, OBART09G08240, OBART09G09320, OBART09G10640, OBART09G10980, OBART09G12830, OBART09G13480, OBART09G15540, OBART09G15640, OBART09G17140, OBART09G17680, OBART09G18970, OBART10G03380, OBART10G04600, OBART10G11180, OBART10G12710, OBART10G16030, OBART10G17780, OBART10G18030, OBART10G19680, OBART11G02370, OBART11G19030, OBART12G02100, OBART12G03010, OBART12G06070, OBART12G10920, OBART12G13150, OBART12G15430, OBART12G19760, RBCS, pgi